2-deoxy-D-ribose 1-phosphate degradation in Nocardioides albertanoniae

Class: Carbohydrate degradation. Proteins placed by automatic annotation (unreviewed entries).

Sub-pathway: D-glyceraldehyde 3-phosphate and acetaldehyde from 2-deoxy-alpha-D-ribose 1-phosphate
Step 2 of 2: deoxyribose-phosphate aldolase (EC 4.1.2.4). Genes: deoC (FB381_4042, A0A543ABZ0)
  2-deoxy-D-ribose 5-phosphate = D-glyceraldehyde 3-phosphate + acetaldehyde [RHEA:12821]
